Organism: Lichenicola cladoniae. Proteins placed by automatic annotation (unreviewed entries).

Member: ribonucleoside-diphosphate reductase (EC 1.17.4.1). Genes: HN018_18530 (A0A6M8HTB0), HN018_18670 (A0A6M8HTU1)
  a 2'-deoxyribonucleoside 5'-diphosphate + [thioredoxin]-disulfide + H2O = a ribonucleoside 5'-diphosphate + [thioredoxin]-dithiol [RHEA:23252]

Pathway: DNA replication (genetic information processing) in Lichenicola cladoniae.
